IMP biosynthesis via de novo pathway in Leptidea sinapis

Class: Purine metabolism. Proteins placed by automatic annotation (unreviewed entries).

Sub-pathway: 5-amino-1-(5-phospho-D-ribosyl)imidazole from N(2)-formyl-N(1)-(5-phospho-D-ribosyl)glycinamide
Step 2 of 2: phosphoribosylformylglycinamidine cyclo-ligase (EC 6.3.3.1). Genes: LSINAPIS_LOCUS15351 (A0A5E4R7U7)
  2-formamido-N(1)-(5-O-phospho-beta-D-ribosyl)acetamidine + ATP = 5-amino-1-(5-phospho-beta-D-ribosyl)imidazole + ADP + phosphate + H(+) [RHEA:23032]

Sub-pathway: 5-amino-1-(5-phospho-D-ribosyl)imidazole-4-carboxamide from 5-amino-1-(5-phospho-D-ribosyl)imidazole-4-carboxylate
Step 2 of 2: adenylosuccinate lyase (EC 4.3.2.2). Genes: LSINAPIS_LOCUS13697 (A0A5E4R1E9)
  N(6)-(1,2-dicarboxyethyl)-AMP = fumarate + AMP [RHEA:16853]
  (2S)-2-[5-amino-1-(5-phospho-beta-D-ribosyl)imidazole-4-carboxamido]succinate = 5-amino-1-(5-phospho-beta-D-ribosyl)imidazole-4-carboxamide + fumarate [RHEA:23920]

Sub-pathway: IMP from 5-formamido-1-(5-phospho-D-ribosyl)imidazole-4-carboxamide
Step 1 of 1: IMP cyclohydrolase (EC 3.5.4.10); phosphoribosylaminoimidazolecarboxamide formyltransferase (EC 2.1.2.3). Genes: LSINAPIS_LOCUS14633 (A0A5E4R3N2)
  IMP + H2O = 5-formamido-1-(5-phospho-D-ribosyl)imidazole-4-carboxamide [RHEA:18445]
  (6R)-10-formyltetrahydrofolate + 5-amino-1-(5-phospho-beta-D-ribosyl)imidazole-4-carboxamide = 5-formamido-1-(5-phospho-D-ribosyl)imidazole-4-carboxamide + (6S)-5,6,7,8-tetrahydrofolate [RHEA:22192]
  10-formyldihydrofolate + 5-amino-1-(5-phospho-beta-D-ribosyl)imidazole-4-carboxamide = 5-formamido-1-(5-phospho-D-ribosyl)imidazole-4-carboxamide + 7,8-dihydrofolate [RHEA:59144]

Sub-pathway: N(1)-(5-phospho-D-ribosyl)glycinamide from 5-phospho-alpha-D-ribose 1-diphosphate
Step 1 of 2: amidophosphoribosyltransferase (EC 2.4.2.14). Genes: LSINAPIS_LOCUS4889 (A0A5E4Q2C0)
  5-phospho-beta-D-ribosylamine + L-glutamate + diphosphate = 5-phospho-alpha-D-ribose 1-diphosphate + L-glutamine + H2O [RHEA:14905]

Not placed at a step:
Other members. Genes: LSINAPIS_LOCUS4888 (A0A5E4Q5V4)
